One subsystem of AGORA2 Streptococcus parauberis KRS 02109, a genome-scale metabolic model of Streptococcus parauberis KRS 02109, version 2.01: 19 reactions and 20 genes.

- Maltose + maltotriose => D-glucose + Maltotetraose in the cytosol. Amylomaltase (maltotriose) (EC 2.4.1.25), encoded by SPJ2_RS04505.
- H2O + alpha-Methyl-D-glucoside <=> D-glucose + methanol in the cytosol. beta-glucosidase (methyl-alpha-D-glucoside) (EC 3.2.1.21), encoded by SPJ2_RS03005 or SPJ2_RS08175 or WP_003107604.1.
- H2O + beta-Methylglucoside <=> D-glucose + methanol in the cytosol. beta-glucosidase (EC 3.2.1.21), encoded by WP_003107604.1 or SPJ2_RS08175 or SPJ2_RS03005.
- 2 Sucrose <=> 1F-beta-D-Fructosylsucrose + D-glucose in the cytosol. Sucrose:sucrose 1F-beta-D-fructosyltransferase, encoded by WP_003105446.1 or SPJ2_RS07610.
- Maltose + Maltotetraose => D-glucose + maltopentaose in the cytosol. Amylomaltase (maltotetraose) (EC 2.4.1.25), encoded by SPJ2_RS04505.
- Maltose + maltopentaose => D-glucose + Maltohexaose in the cytosol. Amylomaltase (maltopentaose) (EC 2.4.1.25), encoded by SPJ2_RS04505.
- Maltose + Maltohexaose => D-glucose + maltoheptaose in the cytosol. Amylomaltase (maltohexaose) (EC 2.4.1.25), encoded by SPJ2_RS04505.
- maltoheptaose + phosphate <=> D-Glucose 1-phosphate + Maltohexaose in the cytosol. Maltodextrin phosphorylase (maltoheptaose) (EC 2.4.1.1), encoded by SPJ2_RS04500 or WP_003107164.1.
- 3-Phospho-D-glyceroyl phosphate + D-Glucose 1-phosphate => 3-Phospho-D-glycerate + Alpha-D-Glucose 1,6-bisphosphate in the cytosol. 3 phospho D glyceroyl phosphate alpha D glucose 1 phosphate 6 phosphotransferase, encoded by WP_003103695.1 or SPJ2_RS03810.
- 2 D-Glucose 1-phosphate + H+ => Alpha-D-Glucose 1,6-bisphosphate + D-glucose in the cytosol. D Glucose 1 phosphate D glucose 1 phosphate 6 phosphotransferase irreversible, encoded by WP_003107669.1.
- maltopentaose + phosphate <=> D-Glucose 1-phosphate + Maltotetraose in the cytosol. Maltodextrin phosphorylase (maltopentaose) (EC 2.4.1.1), encoded by WP_003107164.1 or SPJ2_RS04500.
- Maltohexaose + phosphate <=> D-Glucose 1-phosphate + maltopentaose in the cytosol. Maltodextrin phosphorylase (maltohexaose) (EC 2.4.1.1), encoded by WP_003107164.1 or SPJ2_RS04500.
- cellobiose + H2O => 2 D-glucose in the cytosol. 1,4-beta-D-Glucan glucohydrolase (EC 3.2.1.21), encoded by SPJ2_RS03005 or WP_003107604.1 or SPJ2_RS08175.
- H2O + Sucrose 6-phosphate => D-Fructose + D-Glucose 6-phosphate in the cytosol. beta-fructofuranosidase (EC 3.2.1.26), encoded by SPJ2_RS08375 or SPJ2_RS08610.
- ADP alpha-D-glucoside(2-) => ADP + Glycogen + H+ in the cytosol. glycogen synthase (ADPGlc) (EC 2.4.1.21), encoded by SPJ2_RS01695.
- Glycogen + phosphate => D-Glucose 1-phosphate in the cytosol. glycogen phosphorylase, encoded by (SPJ2_RS04500 or WP_003107164.1) or (SPJ2_RS01700 or WP_003106490.1).
- H2O + Maltose 6-phosphate => D-Glucose 6-phosphate + D-glucose in the cytosol. maltose-6-phosphate hydrolase (EC 3.2.1.122), no gene assigned.
- Acetyl-CoA + Maltose <=> Acetyl-maltose + CoA in the cytosol. maltose O-acetyltransferase (EC 2.3.1.79), encoded by SPJ2_RS03420 or SPJ2_RS05505 or WP_003107378.1.
- H2O + alpha,alpha-Trehalose 6-phosphate => D-Glucose 6-phosphate + D-glucose in the cytosol. trehalose-6-phosphate hydrolase (EC 3.2.1.93), encoded by SPJ2_RS09460.

Genes: SPJ2_RS04505, SPJ2_RS03005, WP_003107604.1, SPJ2_RS08175, SPJ2_RS08375, SPJ2_RS08610, WP_003103695.1, SPJ2_RS03810, WP_003107669.1, SPJ2_RS04500, WP_003107164.1, SPJ2_RS01700, WP_003106490.1, SPJ2_RS01695, SPJ2_RS03420, SPJ2_RS05505, WP_003107378.1, WP_003105446.1, SPJ2_RS07610, SPJ2_RS09460

Subsystem: Starch and sucrose metabolism